Glyoxylate cycle in Kwoniella heveanensis BCC8398

Class: Carbohydrate metabolism. Proteins placed by automatic annotation (unreviewed entries).

Sub-pathway: (S)-malate from isocitrate
Step 2 of 2: malate synthase (EC 2.3.3.9). Genes: I316_03609 (A0A1B9GU89)
  glyoxylate + acetyl-CoA + H2O = (S)-malate + CoA + H(+) [RHEA:18181]
